A KEGG organism pathway
Organism: Caproicibacterium argilliputei (Prokaryotes > Bacteria > Clostridia > Caproicibacterium)
Projected from a reference pathway through KEGG orthologs, so not all of it need apply to this organism.
Only part of this genome's gene assignments is listed here.

Reaction sequence 1
Step 1: L-Serine => O-Acetyl-L-serine. L-Serine + Acetyl-CoA <=> O-Acetyl-L-serine + CoA (R00586, EC 2.3.1.30). Catalysed by serine O-acetyltransferase: epsC (PXC00_01305).
Step 2: O-Acetyl-L-serine + Hydrogen sulfide => L-Cysteine. O-Acetyl-L-serine + Hydrogen sulfide <=> L-Cysteine + Acetate (R00897, EC 2.5.1.47). Catalysed by cysteine synthase: cysK (PXC00_03560).

Further reactions
  Sulfate <=> Adenylyl sulfate. ATP + Sulfate <=> Diphosphate + Adenylyl sulfate (R00529, EC 2.7.7.4). Catalysed by sulfate adenylyltransferase subunit 1: PXC00_10950; sulfate adenylyltransferase subunit 2: cysD (PXC00_10955).
  Sulfite <=> Hydrogen sulfide. Hydrogen sulfide + 3 NADP+ + 3 H2O <=> Sulfite + 3 NADPH + 3 H+ (R00858, EC 1.8.1.2). Catalysed by anaerobic sulfite reductase subunit C: asrC (PXC00_11055); anaerobic sulfite reductase subunit A: asrA (PXC00_11065); anaerobic sulfite reductase subunit B: asrB (PXC00_11060).
  Adenylyl sulfate <=> Sulfite. AMP + Sulfite + FAD <=> Adenylyl sulfate + FADH2 (R08553, EC 1.8.99.2). Catalysed by adenylylsulfate reductase, subunit A: PXC00_10965; adenylylsulfate reductase, subunit B: PXC00_10960.
  3'-Phosphoadenylyl sulfate => Adenylyl sulfate. 3'-Phosphoadenylyl sulfate + H2O <=> Adenylyl sulfate + Orthophosphate (R00508, EC 3.1.3.7). Catalysed by bifunctional oligoribonuclease and PAP phosphatase NrnA: PXC00_13720.
  Sulfite <=> Hydrogen sulfide. Sulfite + 3 NADH + 3 H+ <=> Hydrogen sulfide + 3 NAD+ + 3 H2O (R10146). Catalysed by anaerobic sulfite reductase subunit C: asrC; anaerobic sulfite reductase subunit A: asrA; anaerobic sulfite reductase subunit B: asrB.
  L-Homoserine => O-Succinyl-L-homoserine. Succinyl-CoA + L-Homoserine <=> CoA + O-Succinyl-L-homoserine (R01777, EC 2.3.1.46). Catalysed by homoserine O-succinyltransferase/O-acetyltransferase: metA (PXC00_04515).

Other genes on the map
  cysA (PXC00_10975): sulfate ABC transporter ATP-binding protein [K02045; EC 7.3.2.3]
  cysT (PXC00_10985): sulfate/thiosulfate transport system permease protein [K02046]
  cysW (PXC00_10980): sulfate/thiosulfate transport system permease protein [K02047]
  PXC00_08900: ATP-binding cassette domain-containing protein [K15555; EC 7.6.2.14]

Name of this pathway: Sulfur metabolism - Caproicibacterium argilliputei
KEGG pathway carl00920
Class: Metabolism > Energy metabolism

Modules complete in this genome
  Cysteine biosynthesis, serine => cysteine (M00021)
